# Protein modification > phosphorylation > TKL protein kinase superfamily > receptor-like protein kinase (RLCK-XIII)

Organism: Punica granatum
Source: MapMan bin assignment (PLAZA 5.0)

Genes assigned to this bin (2):
- PGR031G2007
- PGR042G0816

Identifier: 18.4.1.43
Parent bin: Protein modification > phosphorylation > TKL protein kinase superfamily
